Tetrahydrofolate biosynthesis in Mycolicibacterium brisbanense

Class: Cofactor biosynthesis. Proteins placed by automatic annotation (unreviewed entries).

Sub-pathway: 2-amino-4-hydroxy-6-hydroxymethyl-7,8-dihydropteridine diphosphate from 7,8-dihydroneopterin triphosphate
Step 3 of 4: dihydroneopterin aldolase (EC 4.1.2.25); 7,8-dihydroneopterin oxygenase (EC 1.13.11.81). Genes: RMCB_1738 (A0A100VX52)
  7,8-dihydroneopterin = 6-hydroxymethyl-7,8-dihydropterin + glycolaldehyde [RHEA:10540]
  7,8-dihydroneopterin + O2 = 7,8-dihydroxanthopterin + glycolaldehyde + formate + H(+) [RHEA:45332]
Step 4 of 4: 2-amino-4-hydroxy-6-hydroxymethyldihydropteridine diphosphokinase (EC 2.7.6.3). Genes: RMCB_1739 (A0A100VX98)
  6-hydroxymethyl-7,8-dihydropterin + ATP = (7,8-dihydropterin-6-yl)methyl diphosphate + AMP + H(+) [RHEA:11412]

Sub-pathway: 7,8-dihydrofolate from 2-amino-4-hydroxy-6-hydroxymethyl-7,8-dihydropteridine diphosphate and 4-aminobenzoate
Step 1 of 2: dihydropteroate synthase (EC 2.5.1.15). Genes: RMCB_1737 (A0A100VXE1)
  (7,8-dihydropterin-6-yl)methyl diphosphate + 4-aminobenzoate = 7,8-dihydropteroate + diphosphate [RHEA:19949]

Sub-pathway: 5,6,7,8-tetrahydrofolate from 7,8-dihydrofolate
Step 1 of 1: dihydrofolate reductase (EC 1.5.1.3). Genes: RMCB_5264 (A0A100W3X5)
  (6S)-5,6,7,8-tetrahydrofolate + NADP(+) = 7,8-dihydrofolate + NADPH + H(+) [RHEA:15009]

Not placed at a step:
Other members. Genes: RMCB_4723 (A0A100W2V0)
